Carubv10013361m.g targets
Capsella rubella, PlantRegMap

Method: promoter motif matches that lie in conserved elements or pass the FunTFBS conservation filter

Targets with a functional binding site (FunTFBS) (19):
Carubv10001188m.g, Carubv10001979m.g, Carubv10004945m.g, Carubv10005611m.g, Carubv10008498m.g, Carubv10009671m.g, Carubv10010350m.g, Carubv10010445m.g, Carubv10011951m.g, Carubv10014296m.g, Carubv10014794m.g, Carubv10016350m.g, Carubv10018134m.g, Carubv10019739m.g, Carubv10021011m.g, Carubv10021445m.g, Carubv10024015m.g, Carubv10024343m.g, Carubv10028169m.g

Targets with a motif in a conserved element (18):
Carubv10025740m.g, Carubv10009794m.g, Carubv10026288m.g, Carubv10016821m.g, Carubv10016685m.g, Carubv10011730m.g, Carubv10011805m.g, Carubv10019599m.g, Carubv10026931m.g, Carubv10000682m.g, Carubv10026856m.g, Carubv10017305m.g, Carubv10012830m.g, Carubv10024022m.g, Carubv10013196m.g, Carubv10000254m.g, Carubv10013836m.g, Carubv10026818m.g
